One subsystem of EMBL GEMs Kordia algicida OT 1, a genome-scale metabolic model of Kordia algicida OT 1: 6 reactions and 4 genes.
The model file names no subsystems; reactions are grouped by the subsystem or pathway that their identifiers have in BiGG, VMH, KEGG or MetaCyc, so a group may be only a fragment of its pathway.

1. Allantoinase, EC 3.5.2.5
   Allantoin + H2O → Allantoate + H+  (cytosol)
   Genes: WP_007093093.1 or WP_007095428.1

2. GLYCL 2, EC 2.1.2.10
   CO2 + 5,10-Methylenetetrahydrofolate + NADH + Ammonium → Glycine + NAD+ + 5,6,7,8-Tetrahydrofolate  (cytosol)
   Genes: WP_007094426.1

3. Carboxylic acid dissociation
   CO2 + H2O ⇌ Carbonic acid  (cytosol)
   Genes: WP_007096601.1

4. Nitrite Reductase (Ubiquinole-8, periplasm)
   3 Ubiquinol-8 [cytosol] + 2 H+ [periplasm] + Nitrite [periplasm] → 3 Ubiquinone-8 [cytosol] + 2 H2O [periplasm] + Ammonium [periplasm]

5. Nitrite Reductase (Menaquinole-8, periplasm)
   3 Menaquinol 8 [cytosol] + 2 H+ [periplasm] + Nitrite [periplasm] → 3 Menaquinone 8 [cytosol] + 2 H2O [periplasm] + Ammonium [periplasm]

6. Ureidoglycolate hydrolase, EC 3.5.3.19
   2 H+ + H2O + (-)-Ureidoglycolate → CO2 + Glyoxylate + 2 Ammonium  (cytosol)

Subsystem: Nitrogen metabolism